Organism: Aegilops tauschii
Source: MapMan bin assignment (PLAZA 5.0)

Genes assigned to this bin (2):
- AET7Gv20693800
- AET5Gv21213400

MapMan bin: Vesicle trafficking > Golgi-ER retrograde trafficking > vesicle tethering > COG tethering complex > component COG3
Identifier: 22.2.3.1.3
Parent bin: Vesicle trafficking > Golgi-ER retrograde trafficking > vesicle tethering > COG tethering complex
